Pathway: Tryptophan metabolism - Pseudomonas anuradhapurensis
KEGG pathway panh00380
Organism: Pseudomonas anuradhapurensis (Prokaryotes > Bacteria > other Gammaproteobacteria > Pseudomonas)
Projected from a reference pathway through KEGG orthologs, so not all of it need apply to this organism.
Class: Metabolism > Amino acid metabolism

## Reactions
5-Hydroxy-L-tryptophan => Serotonin. 5-Hydroxy-L-tryptophan <=> Serotonin + CO2 (R02701, EC 4.1.1.28). Catalysed by aromatic-L-amino-acid/L-tryptophan decarboxylase: HU763_014475.
L-Tryptophan => Tryptamine. L-Tryptophan <=> Tryptamine + CO2 (R00685, EC 4.1.1.105, 4.1.1.28). Catalysed by aromatic-L-amino-acid/L-tryptophan decarboxylase: HU763_014475.
3-Hydroxyanthranilate => Cinnavalininate. 2 3-Hydroxyanthranilate + 4 Oxygen <=> Cinnavalininate + 2 Superoxide + 2 Hydrogen peroxide + 2 H+ (R02670, EC 1.11.1.21, 1.11.1.6). Catalysed by catalase: katE (HU763_000380), HU763_002385, HU763_011470; catalase-peroxidase: katG (HU763_010600).
Indolepyruvate => Indole-3-acetaldehyde. Indolepyruvate <=> Indole-3-acetaldehyde + CO2 (R01974, EC 4.1.1.74). Catalysed by indolepyruvate decarboxylase: HU763_022815.
L-Tryptophan => (Indol-3-yl)acetamide. L-Tryptophan + Oxygen <=> (Indol-3-yl)acetamide + CO2 + H2O (R00679, EC 1.13.12.3). Catalysed by tryptophan 2-monooxygenase: HU763_018735.
(Indol-3-yl)acetamide => Indole-3-acetate. (Indol-3-yl)acetamide + H2O <=> Indole-3-acetate + Ammonia (R03096, EC 3.5.1.4). Catalysed by amidase: HU763_000945, HU763_011725.
3-Indoleacetonitrile => Indole-3-acetate. 3-Indoleacetonitrile + 2 H2O <=> Indole-3-acetate + Ammonia (R03093, EC 3.5.5.1). Catalysed by nitrilase: HU763_008295.
3-Hydroxykynurenamine => 4,8-Dihydroxyquinoline. 3-Hydroxykynurenamine + Oxygen <=> 4,8-Dihydroxyquinoline + Ammonia + Hydrogen peroxide (R04907, EC 1.4.3.4). Catalysed by monoamine oxidase: HU763_022340.
2-Oxoadipate => Glutaryl-CoA. 2-Oxoadipate + CoA + NAD+ <=> Glutaryl-CoA + CO2 + NADH + H+ (R01933, EC 1.2.1.-). Catalysed by dihydrolipoyl dehydrogenase: lpdA (HU763_016255), lpdA (HU763_017265), lpdA (HU763_024460); 2-oxoglutarate dehydrogenase E2 component (dihydrolipoamide succinyltransferase): odhB (HU763_016260).
Glutaryl-CoA => Crotonoyl-CoA. Glutaryl-CoA + Electron-transferring flavoprotein <=> Crotonoyl-CoA + Reduced electron-transferring flavoprotein + CO2 (R02488, EC 1.3.8.6). Catalysed by glutaryl-CoA dehydrogenase: HU763_000605.
Crotonoyl-CoA => (S)-3-Hydroxybutanoyl-CoA. (S)-3-Hydroxybutanoyl-CoA <=> Crotonoyl-CoA + H2O (R03026, EC 4.2.1.17). Catalysed by enoyl-CoA hydratase: HU763_012610, HU763_009120; 3-hydroxyacyl-CoA dehydrogenase / enoyl-CoA hydratase / 3-hydroxybutyryl-CoA epimerase / enoyl-CoA isomerase: fadB (HU763_008665).
(S)-3-Hydroxybutanoyl-CoA => Acetoacetyl-CoA. (S)-3-Hydroxybutanoyl-CoA + NAD+ <=> Acetoacetyl-CoA + NADH + H+ (R01975, EC 1.1.1.35). Catalysed by 3-hydroxyacyl-CoA dehydrogenase / enoyl-CoA hydratase / 3-hydroxybutyryl-CoA epimerase / enoyl-CoA isomerase: fadB.
Acetoacetyl-CoA => Acetyl-CoA. 2 Acetyl-CoA <=> CoA + Acetoacetyl-CoA (R00238, EC 2.3.1.9). Catalysed by acetyl-CoA C-acetyltransferase: HU763_003060, HU763_009110, HU763_010435, HU763_020625.
5-Hydroxykynurenine => 5-Hydroxykynurenamine. 5-Hydroxykynurenamine + CO2 <=> 5-Hydroxykynurenine (R04909, EC 4.1.1.28). Catalysed by aromatic-L-amino-acid/L-tryptophan decarboxylase: HU763_014475.
5-Hydroxykynurenamine => 4,6-Dihydroxyquinoline. 5-Hydroxykynurenamine + H2O + Oxygen <=> 4,6-Dihydroxyquinoline + Ammonia + Hydrogen peroxide + H2O (R04908, EC 1.4.3.4). Catalysed by monoamine oxidase: HU763_022340.
Serotonin => 5-Hydroxyindoleacetaldehyde. Serotonin + H2O + Oxygen <=> 5-Hydroxyindoleacetaldehyde + Ammonia + Hydrogen peroxide (R02908, EC 1.4.3.4). Catalysed by monoamine oxidase: HU763_022340.
Tryptamine => Indole-3-acetaldehyde. Tryptamine + H2O + Oxygen <=> Indole-3-acetaldehyde + Ammonia + Hydrogen peroxide (R02173, EC 1.4.3.4). Catalysed by monoamine oxidase: HU763_022340.
